D-alanine biosynthesis in Parabacteroides chinchillae

Class: Amino-acid biosynthesis. Proteins placed by automatic annotation (unreviewed entries).

Sub-pathway: D-alanine from L-alanine
Step 1 of 1: alanine racemase (EC 5.1.1.1). Genes: SAMN05444001_109129 (A0A8G2BWS9)
  L-alanine = D-alanine [RHEA:20249]
